Organism: Syntrophotalea carbinolica DSM 2380. Proteins placed by automatic annotation (unreviewed entries).

Sub-pathway: glutaryl-CoA from L-lysine
Step 6 of 6: dihydrolipoyllysine-residue succinyltransferase (EC 2.3.1.61). Genes: sucB (Pcar_2941, Q3A0D1)
  N(6)-[(R)-dihydrolipoyl]-L-lysyl-[protein] + succinyl-CoA = N(6)-[(R)-S(8)-succinyldihydrolipoyl]-L-lysyl-[protein] + CoA [RHEA:15213]

Pathway: L-lysine degradation via saccharopine pathway (amino-acid degradation) in Syntrophotalea carbinolica DSM 2380.
